Protoheme biosynthesis in Tianweitania sediminis

Class: Porphyrin-containing compound metabolism. Proteins placed by automatic annotation (unreviewed entries).

Sub-pathway: protoheme from protoporphyrin-IX
Step 1 of 1: protoporphyrin ferrochelatase (EC 4.98.1.1); coproporphyrin ferrochelatase (EC 4.99.1.9). Genes: hemH (J5Y06_11600, A0A8J7R006)
  heme b + 2 H(+) = protoporphyrin IX + Fe(2+) [RHEA:22584]
  Fe-coproporphyrin III + 2 H(+) = coproporphyrin III + Fe(2+) [RHEA:49572]
